N(7)-methylguanine-tRNA biosynthesis in Ursus americanus

Class: tRNA modification. Proteins placed by automatic annotation (unreviewed entries).

Member: tRNA (guanine(46)-N(7))-methyltransferase (EC 2.1.1.33). Genes: METTL1 (A0A452RCR8)
  guanosine(46) in tRNA + S-adenosyl-L-methionine = N(7)-methylguanosine(46) in tRNA + S-adenosyl-L-homocysteine [RHEA:42708]
Other members. Genes: WDR4 (A0A452Q920)
